Protoheme biosynthesis in Pseudomonas kribbensis

Class: Porphyrin-containing compound metabolism. Proteins placed by automatic annotation (unreviewed entries).

Sub-pathway: protoheme from protoporphyrin-IX
Step 1 of 1: protoporphyrin ferrochelatase (EC 4.98.1.1); coproporphyrin ferrochelatase (EC 4.99.1.9). Genes: hemH (DLD99_24015, A0A345RVV1)
  heme b + 2 H(+) = protoporphyrin IX + Fe(2+) [RHEA:22584]
  Fe-coproporphyrin III + 2 H(+) = coproporphyrin III + Fe(2+) [RHEA:49572]

Not placed at a step:
Other members. Genes: DLD99_27870 (A0A345RXX2)
